Organism: Corynebacterium efficiens YS-314. Proteins placed by automatic annotation (unreviewed entries).

Sub-pathway: adenosylcobalamin from cob(II)yrinate a,c-diamide
Step 2 of 7: corrinoid adenosyltransferase (EC 2.5.1.17). Genes: Q8FMQ9
  2 cob(II)alamin + reduced [electron-transfer flavoprotein] + 2 ATP = 2 adenosylcob(III)alamin + 2 triphosphate + oxidized [electron-transfer flavoprotein] + 3 H(+) [RHEA:28671]
  2 cob(II)yrinate a,c diamide + reduced [electron-transfer flavoprotein] + 2 ATP = 2 adenosylcob(III)yrinate a,c-diamide + 2 triphosphate + oxidized [electron-transfer flavoprotein] + 3 H(+) [RHEA:11528]
Step 5 of 7: adenosylcobinamide-phosphate guanylyltransferase (EC 2.7.7.62); adenosylcobinamide kinase (EC 2.7.1.156). Genes: Q8FNQ3
  adenosylcob(III)inamide phosphate + GTP + H(+) = adenosylcob(III)inamide-GDP + diphosphate [RHEA:22712]
  adenosylcob(III)inamide + ATP = adenosylcob(III)inamide phosphate + ADP + H(+) [RHEA:15769]
  adenosylcob(III)inamide + GTP = adenosylcob(III)inamide phosphate + GDP + H(+) [RHEA:15765]

Not placed at a step:
Other members. Genes: cobD (Q8FNK4), Q8FTF8

Pathway: adenosylcobalamin biosynthesis (cofactor biosynthesis) in Corynebacterium efficiens YS-314.
